A KEGG organism pathway
Organism: Agrobacterium arsenijevicii (Prokaryotes > Bacteria > Alphaproteobacteria > Agrobacterium)
Genes are placed on KEGG's reference pathway by orthology. The organism may not use every step.
Only part of this genome's gene assignments is listed here.

Genes
* groL (AB1J11_001585): chaperonin GroEL [K04077; EC 5.6.1.7]

The pathway described above: Integrated stress response (ISR) signaling pathway - Agrobacterium arsenijevicii
KEGG pathway aars04156
Class: Cellular Processes > Cell growth and death
